Organism: Aspergillus avenaceus. Proteins placed by automatic annotation (unreviewed entries).

Other members. Genes: BDV25DRAFT_167641 (A0A5N6TCJ6), BDV25DRAFT_140432 (A0A5N6TU80), BDV25DRAFT_150379 (A0A5N6U2W0)

Pathway: protein sumoylation (protein modification) in Aspergillus avenaceus.
